Organism: Aliiglaciecola lipolytica E3. Proteins placed by automatic annotation (unreviewed entries).

Member: cysteine desulfurase (EC 2.8.1.7). Genes: iscS (GLIP_2511, K6YAB9)
  (sulfur carrier)-H + L-cysteine = (sulfur carrier)-SH + L-alanine [RHEA:43892]

Pathway: iron-sulfur cluster biosynthesis (cofactor biosynthesis) in Aliiglaciecola lipolytica E3.
